Organism: Davidia involucrata
Source: MapMan bin assignment (PLAZA 5.0)

Genes assigned to this bin (6):
Dinv09614, Dinv09615, Dinv21238, Dinv31653, Dinv31654, Dinv35266

MapMan bin: Protein translocation > endoplasmic reticulum > co-translational insertion system > accessory component Sec63
Identifier: 23.3.1.5
Parent bin: Protein translocation > endoplasmic reticulum > co-translational insertion system
